Organism: Roseburia porci. Proteins placed by automatic annotation (unreviewed entries).

Sub-pathway: (R)-pantoate from 3-methyl-2-oxobutanoate
Step 1 of 2: 3-methyl-2-oxobutanoate hydroxymethyltransferase (EC 2.1.2.11). Genes: panB (FYJ75_05035, A0A6L5YRQ9)
  (6R)-5,10-methylene-5,6,7,8-tetrahydrofolate + 3-methyl-2-oxobutanoate + H2O = 2-dehydropantoate + (6S)-5,6,7,8-tetrahydrofolate [RHEA:11824]

Sub-pathway: beta-alanine from L-aspartate
Step 1 of 1: aspartate 1-decarboxylase (EC 4.1.1.11). Genes: panD (FYJ75_05045, A0A6L5YPD4)
  L-aspartate + H(+) = beta-alanine + CO2 [RHEA:19497]

Sub-pathway: (R)-pantothenate from (R)-pantoate and beta-alanine
Step 1 of 1: pantoate--beta-alanine ligase (AMP-forming) (EC 6.3.2.1). Genes: panC (FYJ75_05040, A0A6L5YQM0)
  (R)-pantoate + beta-alanine + ATP = (R)-pantothenate + AMP + diphosphate + H(+) [RHEA:10912]

Pathway: (R)-pantothenate biosynthesis (cofactor biosynthesis) in Roseburia porci.
